Exchange and demand reactions in Oceanobacter kriegii DSM 6294
Subsystem of EMBL GEMs Oceanobacter kriegii DSM 6294, a genome-scale metabolic model of Oceanobacter kriegii DSM 6294. It holds 130 reactions.

Boundary reactions, extracellular space, both ways: D-Glucose; H2O; 1,4-alpha-D-glucan; H+; 2-Phosphoglycolate; 3,4-Dihydroxybenzoate; 3,4-Dihydroxy-trans-cinnamate; L-Leucine; L-Alanine; Chloride; L-alanine-D-glutamate-meso-2,6-diaminoheptanedioate-D-alanine; Dextrin; 4-Aminobutanoate; Acetaldehyde; Acetate; Choline; Phosphate; Ammonium; Adenine; L-Malate; D-Alanyl-D-alanine; L-Asparagine; D-Alanine; L-Glutamine; Glycine; Cys-Gly; Maltose; Maltotriose; Fe3+; L-Lysine; Arsenite; Arsenate; Potassium; L-Proline; Methanol; Butanesulfonate; Butyrate (n-C4:0); Benzaldehyde; Benzoate; Calcium; Choline sulfate; Citrate; Magnesium; Mn2+; Co2+; Zinc; Succinate; Formate; Cold adapted KDO(2)-lipid (A); Oxalate; CO2; Cytosine; Cu2+; Cu+; Cyanate; O2; L-Glutamate; Decanoate (n-C10:0); Dimethyl sulfide; Dimethyl sulfoxide; D-Serine; D-Galacturonate; Ethanolamine; Ethanol; H2; Fe2+; Ferulate; D-Fructose; Sn-Glycero-3-phosphoethanolamine; D-Gluconate; D-Glucuronate; Glycine betaine; Glycolate; Glycerol; 4-Amino-4-deoxy-L-arabinose modified core oligosaccharide lipid A (G. metallireducens, variant 1); Guanine; Hydrogen sulfide; Hexanesulfonate; 4-Hydroxyphenylacetate; Hypoxanthine; Taurine; Isobutyrate; L-Isoleucine; Myo-Inositol; KDO(2)-lipid IV(A); Maltohexaose; Maltopentaose; Maltotetraose; L-Methionine; Molybdate; Undecaprenyl diphosphate; Methanesulfonate; Nitrite; Nitrate; Nitric oxide; Octanoate (n-C8:0); (R)-Pantothenate; Propionate (n-C3:0); 1-Propanol; Phenylpropanoate; L-Prolinylglycine; Putrescine; Pyridoxine; Pyruvate; Sulfate; Urate; L-Valine; Spermidine; Urea; Salmochelin-S4-Fe-III; Salmochelin-S4; Sulfur; Sucrose; Trans 4 Hydroxycinnamate; Toluene; Trehalose; Thiosulfate; Undecaprenyl phosphate; Uracil; Xanthine; Xanthosine; D-Xylose; L-Xylulose.

Boundary reactions, cytosol, leaves the system: 2-Octaprenyl-6-hydroxyphenol; 4-Hydroxy-benzyl alcohol; 5'-deoxyribose; Bis-molybdopterin guanine dinucleotide; Heme O; Lipoate (protein bound); Siroheme.